7,8-dihydroneopterin triphosphate biosynthesis in Psychrobacter arcticus 273-4

Class: Cofactor biosynthesis. Proteins placed by automatic annotation (unreviewed entries).

Sub-pathway: 7,8-dihydroneopterin triphosphate from GTP
Step 1 of 1: GTP cyclohydrolase I (EC 3.5.4.16). Genes: folE2 (Psyc_1044, Q4FSW1)
  GTP + H2O = 7,8-dihydroneopterin 3'-triphosphate + formate + H(+) [RHEA:17473]
